Regulon: GRMZM2G430522 targets
Species: Zea mays
Database: PlantRegMap
Family: NAC
Method: promoter motif matches that lie in conserved elements or pass the FunTFBS conservation filter

Targets with a functional binding site (FunTFBS) (8):
GRMZM2G034810, GRMZM2G049194, GRMZM2G088501, GRMZM2G088874, GRMZM2G119782, GRMZM2G159926, GRMZM2G459847, GRMZM2G703807

Targets with a motif in a conserved element (18):
AC203430.3_FG007 AC206223.3_FG001 AC233872.1_FG003 GRMZM2G005080 GRMZM2G015833 GRMZM2G017249 GRMZM2G024733 GRMZM2G028500 GRMZM2G031200 GRMZM2G035944 GRMZM2G053898 GRMZM2G058518 GRMZM2G100492 GRMZM2G114841 GRMZM2G156320 GRMZM2G164082 GRMZM2G314656 GRMZM2G362174
